N(7)-methylguanine-tRNA biosynthesis in Sphingobacterium gobiense

Class: tRNA modification. Proteins placed by automatic annotation (unreviewed entries).

Member: tRNA (guanine(46)-N(7))-methyltransferase (EC 2.1.1.33). Genes: trmB (C5749_18835, A0A2S9JCZ8)
  guanosine(46) in tRNA + S-adenosyl-L-methionine = N(7)-methylguanosine(46) in tRNA + S-adenosyl-L-homocysteine [RHEA:42708]
